A KEGG organism pathway
Organism: Arsenophonus sp. aPb (Prokaryotes > Bacteria > Enterobacteria > Arsenophonus)
Derived from the reference map by orthology, which does not show that the pathway is active here.
Only part of this genome's gene assignments is listed here.

## Reaction sequence 1
1) L-Serine <=> O-Acetyl-L-serine. L-Serine + Acetyl-CoA <=> O-Acetyl-L-serine + CoA (R00586, EC 2.3.1.30). Catalysed by serine O-acetyltransferase: cysE (QE177_00445).
2) O-Acetyl-L-serine + Hydrogen sulfide => L-Cysteine. O-Acetyl-L-serine + Hydrogen sulfide <=> L-Cysteine + Acetate (R00897, EC 2.5.1.47). Catalysed by cysteine synthase: cysK (QE177_09655).

## Reaction sequence 2 (genes listed for only part of it)
1) L-Aspartate => 4-Phospho-L-aspartate. ATP + L-Aspartate <=> ADP + 4-Phospho-L-aspartate (R00480, EC 2.7.2.4). Catalysed by aspartate kinase: lysC (QE177_13185); bifunctional aspartokinase / homoserine dehydrogenase 1: thrA (QE177_11600).
2) 4-Phospho-L-aspartate => L-Aspartate 4-semialdehyde. L-Aspartate 4-semialdehyde + Orthophosphate + NADP+ <=> 4-Phospho-L-aspartate + NADPH + H+ (R02291, EC 1.2.1.11). Catalysed by aspartate-semialdehyde dehydrogenase: asd (QE177_00025).
3) L-Aspartate 4-semialdehyde <=> L-Homoserine. L-Homoserine + NAD+ <=> L-Aspartate 4-semialdehyde + NADH + H+ (R01773, EC 1.1.1.3). Catalysed by bifunctional aspartokinase / homoserine dehydrogenase 1: thrA. Alternatively: L-Homoserine + NADP+ <=> L-Aspartate 4-semialdehyde + NADPH + H+ (R01775, EC 1.1.1.3). Catalysed by bifunctional aspartokinase / homoserine dehydrogenase 1: thrA.
4) L-Homoserine <=> O-Succinyl-L-homoserine. Reaction R01777.
5) O-Succinyl-L-homoserine => L-Cystathionine. Reaction R03260.
6) From the product of step 3: L-Homoserine => O-Phospho-L-homoserine. ATP + L-Homoserine <=> ADP + O-Phospho-L-homoserine (R01771, EC 2.7.1.39). Catalysed by homoserine kinase: thrB (QE177_11595).
7) O-Phospho-L-homoserine => L-Cystathionine. Reaction R13363.
8) L-Cystathionine => L-Homocysteine. Reaction R01286.
9) L-Homocysteine => L-Methionine. Reaction R00946 or R04405.

## Further reactions
  L-Methionine => S-Adenosyl-L-methionine. Orthophosphate + Diphosphate + S-Adenosyl-L-methionine <=> ATP + L-Methionine + H2O (R00177, EC 2.5.1.6). Catalysed by S-adenosylmethionine synthetase: metK (QE177_10795).
  S-Adenosyl-L-methionine => S-Adenosylmethioninamine. S-Adenosyl-L-methionine + H+ <=> S-Adenosylmethioninamine + CO2 (R00178, EC 4.1.1.50). Catalysed by S-adenosylmethionine decarboxylase: speD (QE177_03075).
  S-Adenosylmethioninamine => 5'-Methylthioadenosine. S-Adenosylmethioninamine + Putrescine <=> 5'-Methylthioadenosine + Spermidine (R01920, EC 2.5.1.16). Catalysed by spermidine synthase: speE (QE177_03080).
  5'-Methylthioadenosine => 5-Methylthio-D-ribose. 5'-Methylthioadenosine + H2O <=> Adenine + 5-Methylthio-D-ribose (R01401, EC 3.2.2.9). Catalysed by adenosylhomocysteine nucleosidase: mtnN (QE177_03155).
  4-Methylthio-2-oxobutanoic acid => L-Methionine. 4-Methylthio-2-oxobutanoic acid + L-Glutamate <=> L-Methionine + 2-Oxoglutarate (R07396, EC 2.6.1.57). Catalysed by aromatic-amino-acid transaminase: QE177_11945.
  S-Adenosyl-L-homocysteine => S-Ribosyl-L-homocysteine. S-Adenosyl-L-homocysteine + H2O <=> S-Ribosyl-L-homocysteine + Adenine (R00194, EC 3.2.2.9). Catalysed by adenosylhomocysteine nucleosidase: mtnN.
  L-Cystathionine <=> L-Cysteine. L-Cystathionine + H2O <=> L-Cysteine + Ammonia + 2-Oxobutanoate (R01001, EC 4.4.1.1). Catalysed by cystathionine gamma-lyase: QE177_03380.
  (S)-2-Aminobutanoate => gamma-L-Glutamyl-L-2-aminobutyrate. ATP + L-Glutamate + (S)-2-Aminobutanoate <=> ADP + Orthophosphate + gamma-L-Glutamyl-L-2-aminobutyrate (R10993, EC 6.3.2.2). Catalysed by glutamate---cysteine ligase: gshA (QE177_03890).
  L-Cysteine <=> Pyruvate. L-Cysteine + H2O <=> Hydrogen sulfide + Pyruvate + Ammonia (R00782, EC 4.4.1.1). Catalysed by cystathionine gamma-lyase: QE177_03380.
  Mercaptopyruvate => Pyruvate. Mercaptopyruvate + Thioredoxin <=> Hydrogen sulfide + Pyruvate + Thioredoxin disulfide (R03105, EC 2.8.1.2). Catalysed by thiosulfate/3-mercaptopyruvate sulfurtransferase: sseA (QE177_06005).
  L-Cystine => Thiocysteine. L-Cystine + H2O <=> Pyruvate + Ammonia + Thiocysteine (R02408, EC 4.4.1.1). Catalysed by cystathionine gamma-lyase: QE177_03380.
  O-Phospho-L-serine <=> 3-Phosphonooxypyruvate. O-Phospho-L-serine + 2-Oxoglutarate <=> 3-Phosphonooxypyruvate + L-Glutamate (R04173, EC 2.6.1.52). Catalysed by phosphoserine aminotransferase: serC (QE177_05220).
  3-Phosphonooxypyruvate <=> 3-Phospho-D-glycerate. 3-Phospho-D-glycerate + NAD+ <=> 3-Phosphonooxypyruvate + NADH + H+ (R01513, EC 1.1.1.95). Catalysed by D-3-phosphoglycerate dehydrogenase / 2-oxoglutarate reductase: serA (QE177_10535).
  O-Phospho-L-serine => L-Cysteine. O-Phospho-L-serine + Hydrogen sulfide <=> L-Cysteine + Orthophosphate (R07274, EC 2.5.1.47). Catalysed by cysteine synthase: cysK.
  O-Acetyl-L-serine => S-Sulfo-L-cysteine. O-Acetyl-L-serine + Thiosulfate <=> S-Sulfo-L-cysteine + Acetate (R03132, EC 2.5.1.144). Catalysed by S-sulfo-L-cysteine synthase (O-acetyl-L-serine-dependent): cysM (QE177_09675).
  (2R)-3-Sulfolactate <=> 3-Sulfopyruvate. (2R)-3-Sulfolactate + NAD+ <=> 3-Sulfopyruvate + NADH + H+ (R07136, EC 1.1.1.37). Catalysed by malate dehydrogenase: mdh (QE177_01240).

This pathway is Cysteine and methionine metabolism - Arsenophonus sp. aPb.
KEGG pathway arse00270
Class: Metabolism > Amino acid metabolism

## Modules complete in this genome
  Cysteine biosynthesis, serine => cysteine (M00021)
